FMN biosynthesis in Eubacterium uniforme

Class: Cofactor biosynthesis. Proteins placed by automatic annotation (unreviewed entries).

Sub-pathway: FMN from riboflavin (ATP route)
Step 1 of 1: riboflavin kinase (EC 2.7.1.26); FAD synthase (EC 2.7.7.2). Genes: SAMN02745111_00391 (A0A1T4V8C4)
  riboflavin + ATP = FMN + ADP + H(+) [RHEA:14357]
  FMN + ATP + H(+) = FAD + diphosphate [RHEA:17237]
